Coenzyme A biosynthesis in Bacillus cytotoxicus NVH 391-98

Class: Cofactor biosynthesis. Proteins placed by automatic annotation (unreviewed entries).

Sub-pathway: CoA from (R)-pantothenate
Step 3 of 5: phosphopantothenoylcysteine decarboxylase (EC 4.1.1.36); phosphopantothenate--cysteine ligase (CTP) (EC 6.3.2.5). Genes: coaBC (Bcer98_2521, A7GRJ9)
  N-[(R)-4-phosphopantothenoyl]-L-cysteine + H(+) = (R)-4'-phosphopantetheine + CO2 [RHEA:16793]
  (R)-4'-phosphopantothenate + L-cysteine + CTP = N-[(R)-4-phosphopantothenoyl]-L-cysteine + CMP + diphosphate + H(+) [RHEA:19397]
Step 5 of 5: dephospho-CoA kinase (EC 2.7.1.24). Genes: coaE (Bcer98_3269, A7GTN0)
  3'-dephospho-CoA + ATP = ADP + CoA + H(+) [RHEA:18245]
